superpathway of guanosine nucleotides de novo biosynthesis I

Organism: Citrus sinensis
Source: SweetorangeCyc enzyme list, placed on PMN pathways by enzyme name (computationally predicted pathway/genome database)

Reaction steps:
[guanosine ribonucleotides de novo biosynthesis]
1. IMP + H2O + NAD+ <=> XMP + NADH + H+ (EC 1.1.1.205; IMP-DEHYDROG-RXN)
   enzyme: inosine 5'-monophosphate dehydrogenase, encoded by ORANGE1.1G010640M.G
2. XMP + H2O + L-glutamine + ATP => 2 H+ + L-glutamate + GMP + diphosphate + AMP (EC 6.3.5.2; GMP-SYN-GLUT-RXN)
   enzyme: xanthosine-5'-phosphate:L-glutamine amido-ligase (AMP-forming), encoded by ORANGE1.1G039743M.G
3. ATP + GMP <=> ADP + GDP (EC 2.7.4.8; GUANYL-KIN-RXN)
   enzyme: guanylate kinase, encoded by ORANGE1.1G023332M.G, ORANGE1.1G015849M.G, ORANGE1.1G043263M.G
4. ATP + GDP => ADP + GTP (EC 2.7.4.6; GDPKIN-RXN)
   no enzyme is linked to this step in the database
[guanosine deoxyribonucleotides de novo biosynthesis I]
5. GDP + a reduced thioredoxin => dGDP + an oxidized thioredoxin + H2O (EC 1.17.4.1; GDPREDUCT-RXN)
   enzyme: ribonucleoside-diphosphate reductase, encoded by ORANGE1.1G003575M.G, ORANGE1.1G039934M.G, ORANGE1.1G040427M.G, ORANGE1.1G003561M.G, ORANGE1.1G018948M.G, ORANGE1.1G003602M.G
6. ATP + dGDP => ADP + dGTP (EC 2.7.4.6; DGDPKIN-RXN)
   no enzyme is linked to this step in the database

Genes (11): ORANGE1.1G010640M.G, ORANGE1.1G039743M.G, ORANGE1.1G023332M.G, ORANGE1.1G015849M.G, ORANGE1.1G043263M.G, ORANGE1.1G003575M.G, ORANGE1.1G039934M.G, ORANGE1.1G040427M.G, ORANGE1.1G003561M.G, ORANGE1.1G018948M.G, ORANGE1.1G003602M.G

Identifier: PWY-7228
Pathway class: Purine Nucleotide De Novo Biosynthesis
Sub-pathways: guanosine deoxyribonucleotides de novo biosynthesis I; guanosine ribonucleotides de novo biosynthesis
Linked pathways: IMP -> Inosine-5'-phosphate Biosynthesis
Evidence in the reference record: computational
